Urea degradation in Brenneria goodwinii

Class: Nitrogen metabolism. Proteins placed by automatic annotation (unreviewed entries).

Sub-pathway: CO(2) and NH(3) from urea (urease route)
Step 1 of 1: urease (EC 3.5.1.5). Genes: ureB (BN1221_01966c, A0A0G4JUC7), ureA (BN1221_01967c, A0A0G4JUD4), ureC (BN1221_01965c, A0A0G4JUW2)
  urea + 2 H2O + H(+) = hydrogencarbonate + 2 NH4(+) [RHEA:20557]
